tRNA modification in Grimontia hollisae FDAARGOS 111

Genome GCF_001558255.2 (Gammaproteobacteria); 44 of 67 orthologous groups present.

- DusA, tRNA-dihydrouridine synthase (COG0042; EC 1.3.1.91): AL542_RS10970 (WP_040527990.1, 321 aa), AL542_RS11450 (WP_040528651.1, 346 aa), AL542_RS14240 (WP_040528708.1, 324 aa)
  (1) 5,6-dihydrouridine(20) in tRNA + NADP(+) = uridine(20) in tRNA + NADPH + H(+). (2) 5,6-dihydrouridine(20) in tRNA + NAD(+) = uridine(20) in tRNA + NADH + H(+)
- MiaA, tRNA A37 N6-isopentenylltransferase MiaA (COG0324; EC 2.5.1.75): AL542_RS11310 (WP_040528661.1, 308 aa)
  adenosine(37) in tRNA + dimethylallyl diphosphate = N(6)-dimethylallyladenosine(37) in tRNA + diphosphate
- MiaB, tRNA A37 methylthiotransferase MiaB (COG0621; EC 2.8.4.3): AL542_RS13550 (WP_005503653.1, 474 aa)
  N(6)-dimethylallyladenosine(37) in tRNA + (sulfur carrier)-SH + AH2 + 2 S-adenosyl-L-methionine = 2-methylsulfanyl-N(6)-dimethylallyladenosine(37) in tRNA + (sulfur carrier)-H + 5'-deoxyadenosine + L-methionine + A + S-adenosyl-L-homocysteine + 2 H(+)
- MiaE, tRNA isopentenyl-2-thiomethyl-A37 hydroxylase MiaE (COG4445): AL542_RS03735 (WP_005506001.1, 259 aa)
- TsaB, tRNA A37 threonylcarbamoyladenosine modification protein TsaB (COG1214): AL542_RS04445 (WP_005506293.1, 231 aa)
- TsaC, tRNA A37 threonylcarbamoyladenosine synthetase subunit TsaC/SUA5/YrdC (COG0009; EC 2.7.7.87): AL542_RS03810 (WP_040529099.1, 206 aa), AL542_RS10000 (WP_005500695.1, 185 aa)
  L-threonine + hydrogencarbonate + ATP = L-threonylcarbamoyladenylate + diphosphate + H2O
- TsaD, tRNA A37 threonylcarbamoyltransferase TsaD (COG0533; EC 2.3.1.234): AL542_RS12020 (WP_040528624.1, 339 aa)
  L-threonylcarbamoyladenylate + adenosine(37) in tRNA = N(6)-L-threonylcarbamoyladenosine(37) in tRNA + AMP + H(+)
- TsaE, tRNA A37 threonylcarbamoyladenosine biosynthesis protein TsaE (COG0802): AL542_RS11295 (WP_005504261.1, 155 aa)
- TcdA, tRNA A37 threonylcarbamoyladenosine dehydratase (COG1179): AL542_RS06315 (WP_005506974.1, 266 aa)
- Bud32, tRNA A37 threonylcarbamoyltransferase component Bud32 (COG3642): AL542_RS08810 (WP_005501494.1, 234 aa)
- TrmB, tRNA G46 N7-methylase TrmB (COG0220; EC 2.1.1.33): AL542_RS07190 (WP_005502009.1, 238 aa)
  guanosine(46) in tRNA + S-adenosyl-L-methionine = N(7)-methylguanosine(46) in tRNA + S-adenosyl-L-homocysteine
- TrmD, tRNA G37 N-methylase TrmD (COG0336; EC 2.1.1.228): AL542_RS06670 (WP_005501823.1, 251 aa)
  guanosine(37) in tRNA + S-adenosyl-L-methionine = N(1)-methylguanosine(37) in tRNA + S-adenosyl-L-homocysteine + H(+)
- MnmA, tRNA U34 2-thiouridine synthase MnmA/TrmU, contains the PP-loop ATPase domain (COG0482; EC 2.8.1.13): AL542_RS14645 (WP_005503339.1, 370 aa)
  S-sulfanyl-L-cysteinyl-[protein] + uridine(34) in tRNA + AH2 + ATP = 2-thiouridine(34) in tRNA + L-cysteinyl-[protein] + A + AMP + diphosphate + H(+)
- MnmC, tRNA U34 5-methylaminomethyl-2-thiouridine-forming methyltransferase MnmC (COG4121; EC 2.1.1.61): AL542_RS05225 (WP_005506571.1, 667 aa)
  5-aminomethyl-2-thiouridine(34) in tRNA + S-adenosyl-L-methionine = 5-methylaminomethyl-2-thiouridine(34) in tRNA + S-adenosyl-L-homocysteine + H(+)
- MnmE, tRNA U34 5-carboxymethylaminomethyl modifying GTPase MnmE/TrmE (COG0486): AL542_RS09700 (WP_005500788.1, 454 aa)
- MnmG, tRNA U34 5-carboxymethylaminomethyl modifying enzyme MnmG/GidA (COG0445): AL542_RS09715 (WP_005500780.1, 629 aa)
- PcnB, tRNA nucleotidyltransferase/poly(A) polymerase (COG0617; EC 2.7.7.72): AL542_RS07335 (WP_081455988.1, 463 aa), AL542_RS12045 (WP_005504011.1, 409 aa)
  a tRNA precursor + 2 CTP + ATP = a tRNA with a 3' CCA end + 3 diphosphate
- QueA, S-adenosylmethionine:tRNA-ribosyltransferase-isomerase (queuine synthetase) (COG0809; EC 2.4.99.17): AL542_RS13115 (WP_005503774.1, 351 aa)
  7-aminomethyl-7-carbaguanosine(34) in tRNA + S-adenosyl-L-methionine = epoxyqueuosine(34) in tRNA + adenine + L-methionine + 2 H(+)
- QueC, 7-cyano-7-deazaguanine synthase (queuosine biosynthesis) (COG0603; EC 6.3.4.20): AL542_RS13980 (WP_005503538.1, 232 aa)
  7-carboxy-7-carbaguanine + NH4(+) + 2 ATP = 7-cyano-7-carbaguanine + 2 AMP + 2 diphosphate + 2 H(+)
- QueD, 6-pyruvoyl-tetrahydropterin synthase (COG0720; EC 4.1.2.50): AL542_RS18145 (WP_005505815.1, 120 aa)
  7,8-dihydroneopterin 3'-triphosphate + H2O = 6-carboxy-5,6,7,8-tetrahydropterin + triphosphate + acetaldehyde + 2 H(+)
- QueE, 7-carboxy-7-deazaguanine synthase NrdG/QueE (COG0602; EC:4.3.99.3): AL542_RS01475 (WP_005502695.1, 156 aa), AL542_RS18140 (WP_005505813.1, 220 aa)
  6-carboxy-5,6,7,8-tetrahydropterin + H(+) = 7-carboxy-7-carbaguanine + NH4(+)
- QueFC, NADPH-dependent 7-cyano-7-deazaguanine reductase QueF, C-terminal domain (COG0780; EC 1.7.1.13): AL542_RS06245 (WP_005506935.1, 281 aa)
  7-aminomethyl-7-carbaguanine + 2 NADP(+) = 7-cyano-7-carbaguanine + 2 NADPH + 3 H(+)
- QueG, Epoxyqueuosine reductase QueG (queuosine biosynthesis) (COG1600; EC 1.17.99.6): AL542_RS11285 (WP_147280903.1, 375 aa)
  epoxyqueuosine(34) in tRNA + AH2 = queuosine(34) in tRNA + A + H2O
- SpoU, tRNA G18 (ribose-2'-O)-methylase SpoU (COG0566; EC 2.1.1.34): AL542_RS09135 (WP_005501620.1, 230 aa), AL542_RS11365 (WP_005504233.1, 245 aa)
  guanosine(18) in tRNA + S-adenosyl-L-methionine = 2'-O-methylguanosine(18) in tRNA + S-adenosyl-L-homocysteine + H(+)
- TadA, tRNA(Arg) A34 adenosine deaminase TadA (COG0590; EC 3.5.4.33): AL542_RS06015 (WP_005506834.1, 174 aa)
  adenosine(34) in tRNA + H2O + H(+) = inosine(34) in tRNA + NH4(+)
- RluF, tRNA(Tyr)-35 pseudouridylate synthase RluF (COG1187): AL542_RS03805 (WP_005506031.1, 331 aa), AL542_RS14650 (WP_040528473.1, 219 aa), AL542_RS17390 (WP_005505504.1, 234 aa)
- Tgt, Queuine/archaeosine tRNA-ribosyltransferase (COG0343; EC 2.4.2.29): AL542_RS13120 (WP_005503772.1, 375 aa)
  7-aminomethyl-7-carbaguanine + guanosine(34) in tRNA = 7-aminomethyl-7-carbaguanosine(34) in tRNA + guanine
- TilS, tRNA(Ile)-lysidine synthase TilS/MesJ or tRNA-C32 2-thiocytidine synthase TtcA (COG0037; EC 6.3.4.19;EC 2.8.1.-): AL542_RS06100 (WP_005506881.1, 440 aa), AL542_RS16935 (WP_005505337.1, 308 aa)
  cytidine(34) in tRNA(Ile2) + L-lysine + ATP = lysidine(34) in tRNA(Ile2) + AMP + diphosphate + H(+)
- TmcA, tRNA(Met) C34 N-acetyltransferase TmcA (COG1444; EC 2.3.1.193): AL542_RS00145 (WP_226926498.1, 672 aa)
  cytidine(34) in elongator tRNA(Met) + acetyl-CoA + ATP + H2O = N(4)-acetylcytidine(34) in elongator tRNA(Met) + ADP + phosphate + CoA + H(+)
- Trm4, tRNA-C34 or C48 C5-methylase Trm4/Trm9 (COG0144; EC:2.1.1.229;EC 2.1.1.-): AL542_RS09955 (WP_005500718.1, 426 aa), AL542_RS17265 (WP_005505464.1, 476 aa)
  5-(carboxymethyl)uridine(34) in tRNA + S-adenosyl-L-methionine = 5-(2-methoxy-2-oxoethyl)uridine(34) in tRNA + S-adenosyl-L-homocysteine
- Trm7, tRNA-C32/G34 (ribose-2'-O)-methylase Trm7 (COG0293; EC 2.1.1.205): AL542_RS12695 (WP_005503872.1, 209 aa)
  cytidine(32)/guanosine(34) in tRNA + 2 S-adenosyl-L-methionine = 2'-O-methylcytidine(32)/2'-O-methylguanosine(34) in tRNA + 2 S-adenosyl-L-homocysteine + 2 H(+)
- TrmA, tRNA/tmRNA/rRNA uracil-C5-methylase, TrmA/RlmC/RlmD family (COG2265; EC 2.1.1.35;EC 2.1.1.189;EC 2.1.1.190): AL542_RS00525 (WP_040528826.1, 379 aa), AL542_RS06965 (WP_005501910.1, 438 aa), AL542_RS10510 (WP_005500841.1, 368 aa)
  uridine(54) in tRNA + S-adenosyl-L-methionine = 5-methyluridine(54) in tRNA + S-adenosyl-L-homocysteine + H(+); uridine(747) in 23S rRNA + S-adenosyl-L-methionine = 5-methyluridine(747) in 23S rRNA + S-adenosyl-L-homocysteine + H(+); uridine(1939) in 23S rRNA + S-adenosyl-L-methionine = 5-methyluridine(1939) in 23S rRNA + S-adenosyl-L-homocysteine + H(+)
- TrmJ, tRNA-C32,U32 (ribose-2'-O)-methylase TrmJ or a related methyltransferase (COG0565; EC 2.1.1.200): AL542_RS13150 (WP_005503767.1, 243 aa)
  (1) cytidine(32) in tRNA + S-adenosyl-L-methionine = 2'-O-methylcytidine(32) in tRNA + S-adenosyl-L-homocysteine + H(+). (2) uridine(32) in tRNA + S-adenosyl-L-methionine = 2'-O-methyluridine(32) in tRNA + S-adenosyl-L-homocysteine + H(+)
- CmoB, tRNA-U34 carboxymethyltransferase CmoB (COG0500; EC 2.5.1.-): AL542_RS16460 (WP_005505170.1, 213 aa)
- CmoM, tRNA-U34 5-carboxymethoxyuridine methylase CmoM (COG2227; EC:2.1.1.-): AL542_RS10330 (WP_005500923.1, 215 aa), AL542_RS14865 (WP_005503268.1, 237 aa)
- TapT, tRNA-U47 aminocarboxypropyltransferase TapT (COG1187; EC:2.5.1.25): AL542_RS03805 (WP_005506031.1, 331 aa), AL542_RS14650 (WP_040528473.1, 219 aa), AL542_RS17390 (WP_005505504.1, 234 aa)
  a uridine in tRNA + S-adenosyl-L-methionine = a 3-[(3S)-3-amino-3-carboxypropyl]uridine in tRNA + S-methyl-5'-thioadenosine + H(+)
- TrmL, tRNA(Leu) C34 or U34 (ribose-2'-O)-methylase TrmL, contains SPOUT domain (COG0219; EC 2.1.1.207): AL542_RS08680 (WP_040528036.1, 154 aa)
  (1) cytidine(34) in tRNA + S-adenosyl-L-methionine = 2'-O-methylcytidine(34) in tRNA + S-adenosyl-L-homocysteine + H(+). (2) 5-carboxymethylaminomethyluridine(34) in tRNA(Leu) + S-adenosyl-L-methionine = 5-carboxymethylaminomethyl-2'-O-methyluridine(34) in tRNA(Leu) + S-adenosyl-L-homocysteine + H(+)
- TrmN6, tRNA1(Val) A37 N6-methylase TrmN6 (COG4123; EC 2.1.1.223): AL542_RS12500 (WP_040528600.1, 234 aa)
  adenosine(37) in tRNA1(Val) + S-adenosyl-L-methionine = N(6)-methyladenosine(37) in tRNA1(Val) + S-adenosyl-L-homocysteine + H(+)
- TrmO, tRNA (Thr-GGU) A37 N6-methylase (COG1720; EC 2.1.1.-): AL542_RS06065 (WP_005506865.1, 234 aa)
- TrmR, tRNA 5-hydroxyU34 O-methylase TrmR/YrrM (COG4122; EC 2.1.1.-): AL542_RS16090 (WP_226926519.1, 203 aa)
- Trm14, tRNA-G6 N2-methylase Trm14 (COG0116; EC 2.1.1.256): AL542_RS17200 (WP_005505433.1, 710 aa)
  guanosine(6) in tRNA + S-adenosyl-L-methionine = N(2)-methylguanosine(6) in tRNA + S-adenosyl-L-homocysteine + H(+)
- TruA, tRNA-U38,U39,U40 pseudouridine synthase TruA (COG0101; EC 5.4.99.12): AL542_RS05200 (WP_005506561.1, 264 aa)
  uridine(38/39/40) in tRNA = pseudouridine(38/39/40) in tRNA
- TruB, tRNA-U55 pseudouridine synthase TruB (COG0130; EC 5.4.99.25): AL542_RS12750 (WP_005503861.1, 316 aa)
  uridine(55) in tRNA = pseudouridine(55) in tRNA
- TruD, tRNA(Glu) U13 pseudouridine synthase TruD (COG0585; EC 5.4.99.27): AL542_RS06860 (WP_005501879.1, 352 aa)
  uridine(13) in tRNA = pseudouridine(13) in tRNA
Not found in this genome: Pcc1 (COG2892), Trm11 (COG1041), CCA1 (COG1746), Cgi121 (COG1617), Gcd14 (COG2519), Pus10 (COG1258), SEN2 (COG1676), SelU (COG2603), Tan1 (COG1818), Thg1 (COG4021), TiaS (COG1571), TmcAL (COG1323), Trl1 (COG5324), Trm5 (COG2520), TrmFO (COG1206), Dcm (COG0270), TrmK (COG2384), TrmY (COG1901), Trm1 (COG1867), Trm10 (COG2419), Tyw1 (COG0731), Tyw3 (COG1590),  (COG2117)
